Pathway: Amino sugar and nucleotide sugar metabolism - Microaceticoccus formicicus
KEGG pathway mfom00520
Organism: Microaceticoccus formicicus (Prokaryotes > Bacteria > other Bacillota > Microaceticoccus)
Projected from a reference pathway through KEGG orthologs, so not all of it need apply to this organism.
Only part of this genome's gene assignments is listed here.
Class: Metabolism > Glycan biosynthesis and metabolism

UDP-MurNAc biosynthesis, Fru-6P => UDP-MurNAc (module M00995, partly present)
1) D-Fructose 6-phosphate => D-Glucosamine 6-phosphate. Reaction R00768.
2) D-Glucosamine 6-phosphate <=> alpha-D-Glucosamine 1-phosphate. alpha-D-Glucosamine 1-phosphate <=> D-Glucosamine 6-phosphate (R02060, EC 5.4.2.10). Catalysed by phosphoglucosamine mutase: glmM (VZL98_03695).
3) alpha-D-Glucosamine 1-phosphate => N-Acetyl-alpha-D-glucosamine 1-phosphate. Acetyl-CoA + alpha-D-Glucosamine 1-phosphate <=> CoA + N-Acetyl-alpha-D-glucosamine 1-phosphate (R05332, EC 2.3.1.157). Catalysed by bifunctional UDP-N-acetylglucosamine pyrophosphorylase / glucosamine-1-phosphate N-acetyltransferase: glmU (VZL98_02205).
4) N-Acetyl-alpha-D-glucosamine 1-phosphate => UDP-N-acetyl-alpha-D-glucosamine. UTP + N-Acetyl-alpha-D-glucosamine 1-phosphate <=> Diphosphate + UDP-N-acetyl-alpha-D-glucosamine (R00416, EC 2.7.7.23). Catalysed by bifunctional UDP-N-acetylglucosamine pyrophosphorylase / glucosamine-1-phosphate N-acetyltransferase: glmU.
5) UDP-N-acetyl-alpha-D-glucosamine => UDP-N-acetyl-3-(1-carboxyvinyl)-D-glucosamine. Phosphoenolpyruvate + UDP-N-acetyl-alpha-D-glucosamine <=> UDP-N-acetyl-3-(1-carboxyvinyl)-D-glucosamine + Orthophosphate (R00660, EC 2.5.1.7). Catalysed by UDP-N-acetylglucosamine 1-carboxyvinyltransferase: murA (VZL98_08825).
6) UDP-N-acetyl-3-(1-carboxyvinyl)-D-glucosamine => UDP-N-acetylmuramate. UDP-N-acetylmuramate + NAD+ <=> UDP-N-acetyl-3-(1-carboxyvinyl)-D-glucosamine + NADH + H+ (R03191, EC 1.3.1.98). Catalysed by UDP-N-acetylmuramate dehydrogenase: murB (VZL98_06595). Alternatively: UDP-N-acetylmuramate + NADP+ <=> UDP-N-acetyl-3-(1-carboxyvinyl)-D-glucosamine + NADPH + H+ (R03192, EC 1.3.1.98). Catalysed by UDP-N-acetylmuramate dehydrogenase: murB.

Further reactions
D-Glucose 1-phosphate <=> UDP-glucose. UTP + D-Glucose 1-phosphate <=> Diphosphate + UDP-glucose (R00289, EC 2.7.7.9). Catalysed by UTP--glucose-1-phosphate uridylyltransferase: galU (VZL98_02495).
alpha-D-Galactose 1-phosphate <=> UDP-alpha-D-galactose. UDP-glucose + alpha-D-Galactose 1-phosphate <=> D-Glucose 1-phosphate + UDP-alpha-D-galactose (R00955, EC 2.7.7.12). Catalysed by UDPglucose--hexose-1-phosphate uridylyltransferase: galT (VZL98_10035).
UDP-glucose <=> UDP-alpha-D-galactose (R00291, EC 5.1.3.2). Catalysed by UDP-glucose 4-epimerase: galE (VZL98_10025).
N-Acetyl-D-glucosamine 6-phosphate => D-Glucosamine 6-phosphate. N-Acetyl-D-glucosamine 6-phosphate + H2O <=> D-Glucosamine 6-phosphate + Acetate (R02059, EC 3.5.1.25). Catalysed by N-acetylglucosamine-6-phosphate deacetylase: nagA (VZL98_11580).
N-Acetyl-D-glucosamine => N-Acetyl-D-glucosamine 6-phosphate. Protein N(pi)-phospho-L-histidine + N-Acetyl-D-glucosamine <=> Protein histidine + N-Acetyl-D-glucosamine 6-phosphate (R05199, EC 2.7.1.193). Catalysed by N-acetylglucosamine PTS system EIICBA or EIICB component: nagE (VZL98_08195).
D-Glucose 1-phosphate <=> ADP-glucose. ATP + D-Glucose 1-phosphate <=> Diphosphate + ADP-glucose (R00948, EC 2.7.7.27). Catalysed by glucose-1-phosphate adenylyltransferase: VZL98_05065, glgD (VZL98_05070).

Modules complete in this genome
UDP-Glc biosynthesis, Glc => UDP-Glc (M00549)
UDP-Gal biosynthesis, Gal => UDP-Gal (M00554)
